Organism: Abiotrophia defectiva ATCC 49176. Proteins placed by automatic annotation (unreviewed entries).

Sub-pathway: (R)-pantoate from 3-methyl-2-oxobutanoate
Step 2 of 2: 2-dehydropantoate 2-reductase (EC 1.1.1.169). Genes: GCWU000182_001428 (W1Q2G0), GCWU000182_000728 (W1Q6B4)
  (R)-pantoate + NADP(+) = 2-dehydropantoate + NADPH + H(+) [RHEA:16233]

Pathway: (R)-pantothenate biosynthesis (cofactor biosynthesis) in Abiotrophia defectiva ATCC 49176.
